Spermidine biosynthesis in Luteimonas viscosa

Class: Amine and polyamine biosynthesis. Proteins placed by automatic annotation (unreviewed entries).

Sub-pathway: spermidine from putrescine
Step 1 of 1: spermidine synthase (EC 2.5.1.16). Genes: speE (FZO89_10515, A0A5D4XPR2)
  S-adenosyl 3-(methylsulfanyl)propylamine + putrescine = S-methyl-5'-thioadenosine + spermidine + H(+) [RHEA:12721]
